Organism: Bacillus subtilis 168
Source: BsubCyc 2.6
This pathway was predicted computationally in this organism.

Reaction steps:
1. phosphoenolpyruvate + D-erythrose 4-phosphate + H2O => 3-deoxy-D-arabino-heptulosonate-7-phosphate + phosphate (EC 2.5.1.54)
   enzyme: 3-deoxy-D-arabino-heptulosonate 7-phosphate synthase; chorismate mutase-isozyme 3, encoded by aroA (BSU29750)
2. 3-deoxy-D-arabino-heptulosonate-7-phosphate => 3-dehydroquinate + phosphate (EC 4.2.3.4)
   enzyme: 3-dehydroquinate synthase, encoded by aroB (BSU22700)
3. 3-dehydroquinate => H2O + 3-dehydroshikimate (EC 4.2.1.10)
   enzyme: 3-dehydroquinate dehydratase, encoded by aroC (BSU23080)
   enzyme: putative 3-dehydroquinate dehydratase, encoded by yqhS (BSU24470)
4. 3-dehydroshikimate + NAD(P)H + H+ => shikimate + NAD(P)+ (EC 1.1.1.282)
   no enzyme is linked to this step in the database
5. H+ + 3-dehydroshikimate + NADPH => shikimate + NADP+ (EC 1.1.1.25)
   enzyme: shikimate 5-dehydrogenase, encoded by aroD (BSU25660)
   follows step 3
6. shikimate + ATP => H+ + shikimate 3-phosphate + ADP (EC 2.7.1.71)
   enzyme: shikimate kinase, encoded by aroK (BSU03150)
   follows step 4
7. shikimate 3-phosphate + phosphoenolpyruvate => 5-enolpyruvyl-shikimate 3-phosphate + phosphate (EC 2.5.1.19)
   enzyme: 3-phosphoshikimate 1-carboxyvinyltransferase (5-enolpyruvoylshikimate-3-phosphate synthase), encoded by aroE (BSU22600)
8. 5-enolpyruvyl-shikimate 3-phosphate => phosphate + chorismate (EC 4.2.3.5)
   enzyme: chorismate synthase, encoded by aroF (BSU22710)
9. chorismate => prephenate (EC 5.4.99.5)
   enzyme: 3-deoxy-D-arabino-heptulosonate 7-phosphate synthase; chorismate mutase-isozyme 3, encoded by aroA (BSU29750)
   enzyme: chorismate mutase, encoded by aroH (BSU22690)
10. prephenate + NAD+ => 4-hydroxyphenylpyruvate + CO2 + NADH (EC 1.3.1.12)
   enzyme: prephenate dehydrogenase, encoded by tyrA (BSU22610)
11. L-glutamate + 4-hydroxyphenylpyruvate => L-tyrosine + 2-oxoglutarate (EC 2.6.1.57, 2.6.1.5)
   enzyme: histidinol-phosphate aminotransferase; tyrosine/phenylalanine aminotransferase, encoded by hisC (BSU22620)

Genes (11): aroX, aroB, aroC, yqhS, aroE, aroK, aroA, aroF, aroH, tyrA, hisC

The pathway described above is: superpathway of tyrosine biosynthesis

Identifier: PWY-6630
Pathway class: Amino Acid Biosynthesis
Sub-pathways: tyrosine biosynthesis I; chorismate biosynthesis I
Linked pathways: phosphoenolpyruvate -> glycolysis I (from glucose-6P); D-erythrose 4-phosphate -> pentose phosphate pathway (non-oxidative branch)
Evidence: computational
